Pathway: Progesterone-mediated oocyte maturation - Ficedula albicollis (collared flycatcher)
KEGG pathway fab04914
Organism: Ficedula albicollis (collared flycatcher) (Eukaryotes > Animals > Birds > Passeriformes)
Derived from the reference map by orthology, which does not show that the pathway is active here.
Class: Organismal Systems > Endocrine system

[Interactions and regulation (reference wiring, genes placed by orthology)]
* SPDYA activates CDK1.
* Progesterone activates PGR.
* PGR activates PIK3CD group (PIK3CD, PIK3CA, PIK3CB, PIK3R2, PIK3R3, PIK3R1) and MAPK10 group (MAPK10, MAPK8, MAPK9, MAPK12, MAPK11, MAPK13, MAPK14).
* GNAI3/GNAI2/GNAI1 inhibits ADCY1 group (ADCY1, ADCY2, ADCY5, ADCY6, ADCY7, ADCY8, ADCY9).
* ADCY1 group is linked to PRKACB via 3',5'-Cyclic AMP.
* AURKA activates CPEB4 group (CPEB4, CPEB2, CPEB3, CPEB1) by phosphorylation.
* HSP90AB1/HSP90AA1 activates MOS.
* MOS activates MAP2K1 by phosphorylation.
* MAP2K1 activates MAPK1 by phosphorylation.
* MAPK1 activates RPS6KA3 group (RPS6KA3, RPS6KA6, RPS6KA1, RPS6KA2) by phosphorylation.
* RPS6KA3 group activates BUB1 by phosphorylation.
* BUB1 acts indirectly on MAD1L1/MAD2L1/MAD2L2.
* MAD1L1/MAD2L1/MAD2L2 inhibits FZR1.
* FZR1 acts indirectly on ANAPC1 group (ANAPC1, ANAPC2, CDC27, ANAPC4, ANAPC5, CDC16, ANAPC7, CDC23, ANAPC10, ANAPC11, CDC26, ANAPC13, ANAPC15, ANAPC16).
* PLK1 activates CDC25A/101817573 [CDC25B] by phosphorylation.
* CDC25A/101817573 [CDC25B] activates CDK1 by dephosphorylation.
* INS activates IGF1R.
* IGF1R acts indirectly on PIK3CD group and KRAS.
* PIK3CD group is linked to AKT1/AKT3 via Phosphatidylinositol-3,4,5-trisphosphate/1-Phosphatidyl-1D-myo-inositol 3,4-bisphosphate.
* AKT1/AKT3 activates PDE3B by phosphorylation.
* KRAS activates BRAF/RAF1.
* IGF1 activates IGF1R.

[Genes]
* PGR (101810972): progesterone receptor [K08556]
* PIK3R2 (101811808): phosphoinositide-3-kinase regulatory subunit 2 [K02649]
* PIK3R3 (101812251): phosphoinositide-3-kinase regulatory subunit 3 [K02649]
* PIK3R1 (101820843): phosphoinositide-3-kinase regulatory subunit 1 [K02649]
* PIK3CD (101811931): phosphatidylinositol-4,5-bisphosphate 3-kinase catalytic subunit delta [K00922; EC 2.7.1.153]
* PIK3CA (101814811): phosphatidylinositol-4,5-bisphosphate 3-kinase catalytic subunit alpha [K00922; EC 2.7.1.153]
* PIK3CB (101821801): phosphatidylinositol-4,5-bisphosphate 3-kinase catalytic subunit beta [K00922; EC 2.7.1.153]
* MAPK10 (101809052): mitogen-activated protein kinase 10 [K04440; EC 2.7.11.24]
* MAPK8 (101817339): mitogen-activated protein kinase 8 [K04440; EC 2.7.11.24]
* MAPK9 (101819306): mitogen-activated protein kinase 9 [K04440; EC 2.7.11.24]
* MAPK12 (101807358): mitogen-activated protein kinase 12 [K04441; EC 2.7.11.24]
* MAPK11 (101814783): mitogen-activated protein kinase 11 [K04441; EC 2.7.11.24]
* MAPK13 (101817434): mitogen-activated protein kinase 13 [K04441; EC 2.7.11.24]
* MAPK14 (101819980): mitogen-activated protein kinase 14 [K04441; EC 2.7.11.24]
* GNAI3 (101806522): G protein subunit alpha i3 [K04630]
* GNAI2 (101807650): G protein subunit alpha i2 [K04630]
* GNAI1 (101818889): guanine nucleotide-binding protein G(i) subunit alpha-1 [K04630]
* ADCY1 (101807752): adenylate cyclase 1 [K08041; EC 4.6.1.1]
* ADCY2 (101808400): adenylate cyclase 2 [K08042; EC 4.6.1.1]
* ADCY5 (101807084): adenylate cyclase 5 [K08045; EC 4.6.1.1]
* ADCY6 (101810909): adenylate cyclase 6 [K08046; EC 4.6.1.1]
* ADCY7 (101816007): adenylate cyclase 7 [K08047; EC 4.6.1.1]
* ADCY8 (101809046): adenylate cyclase 8 [K08048; EC 4.6.1.1]
* ADCY9 (101818533): adenylate cyclase 9 [K08049; EC 4.6.1.1]
* PRKACB (101821736): protein kinase cAMP-activated catalytic subunit beta [K04345; EC 2.7.11.11]
* AURKA (101814245): aurora kinase A [K11481; EC 2.7.11.1]
* CPEB4 (101805750): cytoplasmic polyadenylation element binding protein 4 [K02602]
* CPEB2 (101808851): cytoplasmic polyadenylation element binding protein 2 [K02602]
* CPEB3 (101813750): cytoplasmic polyadenylation element binding protein 3 [K02602]
* CPEB1 (101818126): cytoplasmic polyadenylation element binding protein 1 [K02602]
* SPDYA (101815910): speedy/RINGO cell cycle regulator family member A [K08694]
* CDK1 (101821925): cyclin dependent kinase 1 [K02087; EC 2.7.11.22, 2.7.11.23]
* CCNA1 (101806462): cyclin A1 [K06627]
* CCNA2 (101807947): cyclin A2 [K06627]
* MOS (101813475): MOS proto-oncogene, serine/threonine kinase [K04367; EC 2.7.11.1]
* HSP90AB1 (101814465): heat shock protein 90 alpha family class B member 1 [K04079]
* HSP90AA1 (101820609): heat shock protein 90 alpha family class A member 1 [K04079]
* MAP2K1 (101816905): mitogen-activated protein kinase kinase 1 [K04368; EC 2.7.12.2]
* MAPK1 (101815088): mitogen-activated protein kinase 1 [K04371; EC 2.7.11.24]
* RPS6KA3 (101809086): ribosomal protein S6 kinase A3 [K04373; EC 2.7.11.1]
* RPS6KA6 (101815005): ribosomal protein S6 kinase A6 [K04373; EC 2.7.11.1]
* RPS6KA1 (101816325): ribosomal protein S6 kinase A1 [K04373; EC 2.7.11.1]
* RPS6KA2 (101818045): ribosomal protein S6 kinase A2 [K04373; EC 2.7.11.1]
* CCNB2 (101815219): cyclin B2 [K21770]
* 101806043: G2/mitotic-specific cyclin-B3-like [K21771]
* CCNB3 (101815007): cyclin B3 [K21771]
* STK10 (101808281): serine/threonine kinase 10 [K08837; EC 2.7.11.1]
* PLK1 (101821878): polo like kinase 1 [K06631; EC 2.7.11.21]
* CDC25A (101816817): cell division cycle 25A [K06645; EC 3.1.3.48]
* 101817573: M-phase inducer phosphatase 2-like [K05866; EC 3.1.3.48]
* INS (101812165): insulin [K04526]
* IGF1 (101808710): insulin like growth factor 1 [K05459]
* IGF1R (101819893): insulin like growth factor 1 receptor [K05087; EC 2.7.10.1]
* AKT1 (101814876): AKT serine/threonine kinase 1 [K04456; EC 2.7.11.1]
* AKT3 (101819472): AKT serine/threonine kinase 3 [K04456; EC 2.7.11.1]
* PDE3B (101814223): phosphodiesterase 3B [K13296; EC 3.1.4.17]
* KRAS (101809651): KRAS proto-oncogene, GTPase [K07827]
* BRAF (101806469): B-Raf proto-oncogene, serine/threonine kinase [K04365; EC 2.7.11.1]
* RAF1 (101816261): Raf-1 proto-oncogene, serine/threonine kinase [K04366; EC 2.7.11.1]
* BUB1 (101819085): BUB1 mitotic checkpoint serine/threonine kinase [K02178; EC 2.7.11.1]
* MAD1L1 (101818325): MAD1 mitotic arrest deficient like 1 [K06679]
* MAD2L1 (101815586): MAD2 mitotic arrest deficient-like 1 (yeast) [K02537]
* MAD2L2 (101818807): MAD2 mitotic arrest deficient-like 2 (yeast) [K13728]
* FZR1 (101807726): fizzy/cell division cycle 20 related 1 [K03364]
* ANAPC1 (101819470): anaphase promoting complex subunit 1 [K03348]
* ANAPC2 (101821144): anaphase promoting complex subunit 2 [K03349]
* CDC27 (101817437): cell division cycle 27 [K03350]
* ANAPC4 (101807496): anaphase promoting complex subunit 4 [K03351]
* ANAPC5 (101815156): anaphase promoting complex subunit 5 [K03352]
* CDC16 (101806086): cell division cycle 16 [K03353]
* ANAPC7 (101816780): anaphase promoting complex subunit 7 [K03354]
* CDC23 (101812010): cell division cycle 23 [K03355]
* ANAPC10 (101807314): anaphase promoting complex subunit 10 [K03357]
* ANAPC11 (101807401): anaphase promoting complex subunit 11 [K03358]
* CDC26 (101820166): cell division cycle 26 [K03359]
* ANAPC13 (101818060): anaphase promoting complex subunit 13 [K12456]
* ANAPC15 (101814781): anaphase promoting complex subunit 15 [K25228]
* ANAPC16 (101806113): anaphase promoting complex subunit 16 [K25229]
